MapMan bin: RNA processing > organelle machinery > pre-RNA splicing > mitochondrial RNA splicing > splicing factor (MTL1)
Species: Beta vulgaris subsp. vulgaris
Database: MapMan bin assignment (MapMan store resource 534)
Identifier: 16.6.1.2.17
Parent bin: RNA processing > organelle machinery > pre-RNA splicing > mitochondrial RNA splicing

Genes assigned to this bin (1):
- bv8_184720_kdoj
